# Carotenoid biosynthesis - Chryseobacterium rhizoplanae
KEGG pathway crhi00906
Organism: Chryseobacterium rhizoplanae (Prokaryotes > Bacteria > Bacteroidota > Chryseobacterium)
Projected from a reference pathway through KEGG orthologs, so not all of it need apply to this organism.
Class: Metabolism > Metabolism of terpenoids and polyketides

[Lycopene biosynthesis, geranylgeranyl-PP => lycopene (module M00097, complete in this genome)]
1. Geranylgeranyl diphosphate => Prephytoene diphosphate. 2 Geranylgeranyl diphosphate <=> Diphosphate + Prephytoene diphosphate (R02065, EC 2.5.1.32). Catalysed by 15-cis-phytoene synthase: KB553_05580.
2. Prephytoene diphosphate => 15-cis-Phytoene. Prephytoene diphosphate <=> Diphosphate + 15-cis-Phytoene (R04218, EC 2.5.1.32). Catalysed by 15-cis-phytoene synthase: KB553_05580.
3. 15-cis-Phytoene => 15,9'-dicis-Phytofluene. Reaction R09653. No gene is listed for this step.
4. 15,9'-dicis-Phytofluene => 9,15,9'-tricis-zeta-Carotene. Reaction R09654. No gene is listed for this step.
5. 9,15,9'-tricis-zeta-Carotene => 9,9'-dicis-zeta-Carotene. Reaction R09655. No gene is listed for this step.
6. 9,9'-dicis-zeta-Carotene => 7,9,9'-tricis-Neurosporene. Reaction R09656. No gene is listed for this step.
7. 7,9,9'-tricis-Neurosporene => 7,9,7',9'-tetracis-Lycopene. Reaction R09658. No gene is listed for this step.
8. 7,9,7',9'-tetracis-Lycopene => Lycopene. Reaction R07512. No gene is listed for this step.
9. From the product of step 2: 15-cis-Phytoene => all-trans-Phytofluene. 15-cis-Phytoene + Acceptor <=> all-trans-Phytofluene + Reduced acceptor (R09692, EC 1.3.99.28, 1.3.99.29, 1.3.99.31). Catalysed by phytoene desaturase: crtI (KB553_05585).
10. all-trans-Phytofluene => all-trans-zeta-Carotene. all-trans-Phytofluene + Acceptor <=> all-trans-zeta-Carotene + Reduced acceptor (R04787, EC 1.3.99.28, 1.3.99.29, 1.3.99.31). Catalysed by phytoene desaturase: crtI.
11. all-trans-zeta-Carotene => all-trans-Neurosporene. all-trans-zeta-Carotene + Reduced acceptor + Oxygen <=> all-trans-Neurosporene + 2 H2O + Acceptor (R04798, EC 1.3.99.26, 1.3.99.28, 1.3.99.31). Catalysed by phytoene desaturase: crtI.
12. all-trans-Neurosporene => Lycopene. all-trans-Neurosporene + Reduced acceptor + Oxygen <=> Lycopene + Acceptor + 2 H2O (R04800, EC 1.3.99.26, 1.3.99.31). Catalysed by phytoene desaturase: crtI.

[Zeaxanthin biosynthesis, lycopene => beta-carotene => zeaxanthin (module M01045, partly present)]
1. Lycopene => gamma-Carotene. Reaction R05341. No gene is listed for this step.
2. gamma-Carotene => beta-Carotene. Reaction R03824. No gene is listed for this step.
3. beta-Carotene => beta-Cryptoxanthin. beta-Carotene + 2 Reduced ferredoxin + H+ + Oxygen <=> beta-Cryptoxanthin + 2 Oxidized ferredoxin + H2O (R07558, EC 1.14.15.24). Catalysed by beta-carotene 3-hydroxylase: KB553_05570.
4. beta-Cryptoxanthin => Zeaxanthin. beta-Cryptoxanthin + 2 Reduced ferredoxin + H+ + Oxygen <=> Zeaxanthin + 2 Oxidized ferredoxin + H2O (R07559, EC 1.14.15.24). Catalysed by beta-carotene 3-hydroxylase: KB553_05570.

[Further reactions]
- alpha-Carotene => Zeinoxanthin. alpha-Carotene + 2 Reduced ferredoxin + H+ + Oxygen <=> Zeinoxanthin + 2 Oxidized ferredoxin + H2O (R07530, EC 1.14.15.24). Catalysed by beta-carotene 3-hydroxylase: KB553_05570.
- Canthaxanthin => Phoenicoxanthin. Canthaxanthin + 2 Reduced ferredoxin + H+ + Oxygen <=> Phoenicoxanthin + 2 Oxidized ferredoxin + H2O (R07568, EC 1.14.15.24). Catalysed by beta-carotene 3-hydroxylase: KB553_05570.
- Phoenicoxanthin => Astaxanthin. Phoenicoxanthin + 2 Reduced ferredoxin + H+ + Oxygen <=> Astaxanthin + 2 Oxidized ferredoxin + H2O (R07572, EC 1.14.15.24). Catalysed by beta-carotene 3-hydroxylase: KB553_05570.
- Prephytoene diphosphate => 15-cis-Phytoene. Prephytoene diphosphate <=> all-trans-Phytoene + Diphosphate (R07270, EC 2.5.1.32). Catalysed by 15-cis-phytoene synthase: KB553_05580.
- alpha-Cryptoxanthin => Lutein. alpha-Cryptoxanthin + 2 Reduced ferredoxin + H+ + Oxygen <=> Lutein + 2 Oxidized ferredoxin + H2O (R07851, EC 1.14.15.24). Catalysed by beta-carotene 3-hydroxylase: KB553_05570.
- Echinenone => 3'-Hydroxyechinenone. Echinenone + 2 Reduced ferredoxin + H+ + Oxygen <=> 3'-Hydroxyechinenone + 2 Oxidized ferredoxin + H2O (R07561, EC 1.14.15.24). Catalysed by beta-carotene 3-hydroxylase: KB553_05570.
- 3'-Hydroxyechinenone => Adonixanthin. 3'-Hydroxyechinenone + 2 Reduced ferredoxin + H+ + Oxygen <=> Adonixanthin + 2 Oxidized ferredoxin + H2O (R07569, EC 1.14.15.24). Catalysed by beta-carotene 3-hydroxylase: KB553_05570.
- Echinenone => 3-Hydroxyechinenone. Echinenone + 2 Reduced ferredoxin + H+ + Oxygen <=> 3-Hydroxyechinenone + 2 Oxidized ferredoxin + H2O (R07562, EC 1.14.15.24). Catalysed by beta-carotene 3-hydroxylase: KB553_05570.
- 3-Hydroxyechinenone => Adonixanthin. 3-Hydroxyechinenone + 2 Reduced ferredoxin + H+ + Oxygen <=> Adonixanthin + 2 Oxidized ferredoxin + H2O (R07570, EC 1.14.15.24). Catalysed by beta-carotene 3-hydroxylase: KB553_05570.

[Modules complete in this genome]
- Lycopene biosynthesis, geranylgeranyl-PP => lycopene (M00097)
